L-tryptophan biosynthesis in Shinella granuli

Class: Amino-acid biosynthesis. Proteins placed by automatic annotation (unreviewed entries).

Sub-pathway: L-tryptophan from chorismate
Step 1 of 5: anthranilate synthase (EC 4.1.3.27). Genes: EV665_10190 (A0A4R2D1W3)
  chorismate + L-glutamine = anthranilate + pyruvate + L-glutamate + H(+) [RHEA:21732]
Step 2 of 5: anthranilate phosphoribosyltransferase (EC 2.4.2.18). Genes: trpD (EV665_115133, A0A4R2CI73)
  N-(5-phospho-beta-D-ribosyl)anthranilate + diphosphate = 5-phospho-alpha-D-ribose 1-diphosphate + anthranilate [RHEA:11768]
Step 3 of 5: phosphoribosylanthranilate isomerase (EC 5.3.1.24). Genes: trpF (EV665_11142, A0A4R2CSL6)
  N-(5-phospho-beta-D-ribosyl)anthranilate = 1-(2-carboxyphenylamino)-1-deoxy-D-ribulose 5-phosphate [RHEA:21540]
Step 4 of 5: indole-3-glycerol-phosphate synthase (EC 4.1.1.48). Genes: trpC (EV665_115134, A0A4R2CI75)
  1-(2-carboxyphenylamino)-1-deoxy-D-ribulose 5-phosphate + H(+) = (1S,2R)-1-C-(indol-3-yl)glycerol 3-phosphate + CO2 + H2O [RHEA:23476]
Step 5 of 5: tryptophan synthase (EC 4.2.1.20). Genes: trpB (EV665_11141, A0A4R2CP36), trpA (EV665_11140, A0A4R2CQQ2)
  (1S,2R)-1-C-(indol-3-yl)glycerol 3-phosphate + L-serine = D-glyceraldehyde 3-phosphate + L-tryptophan + H2O [RHEA:10532]
